CMP-3-deoxy-D-manno-octulosonate biosynthesis in Glaciimonas immobilis

Class: Nucleotide-sugar biosynthesis. Proteins placed by automatic annotation (unreviewed entries).

Sub-pathway: CMP-3-deoxy-D-manno-octulosonate from 3-deoxy-D-manno-octulosonate and CTP
Step 1 of 1: 3-deoxy-manno-octulosonate cytidylyltransferase (EC 2.7.7.38). Genes: kdsB (HNR39_004408, A0A840S1G9)
  3-deoxy-alpha-D-manno-oct-2-ulosonate + CTP = CMP-3-deoxy-beta-D-manno-octulosonate + diphosphate [RHEA:23448]
